Organism: Marchantia polymorpha
Source: MapMan bin assignment (MapMan store resource 538)

T3-class gamma-glutamyl transpeptidase (1):
mapoly0026s0074

MapMan bin: Protein homeostasis > proteolysis > threonine-type peptidase activities
Identifier: 19.4.4
Parent bin: Protein homeostasis > proteolysis
Child terms with annotated genes: Protein homeostasis > proteolysis > threonine-type peptidase activities > T3-class gamma-glutamyl transpeptidase (GGT) (1)
